Methylamine degradation in Propionicimonas paludicola

Class: One-carbon metabolism. Proteins placed by automatic annotation (unreviewed entries).

Other members. Genes: ATK74_0604 (A0A2A9CNS5)
